Pentose phosphate pathway in Pseudomonas viridiflava ICMP 13104

Class: Carbohydrate degradation. Proteins placed by automatic annotation (unreviewed entries).

Sub-pathway: D-ribose 5-phosphate from D-ribulose 5-phosphate (non-oxidative stage)
Step 1 of 1: ribose-5-phosphate isomerase (EC 5.3.1.6). Genes: rpiA (AO067_05445, A0A0W0IDQ7)
  aldehydo-D-ribose 5-phosphate = D-ribulose 5-phosphate [RHEA:14657]

Sub-pathway: D-glyceraldehyde 3-phosphate and beta-D-fructose 6-phosphate from D-ribose 5-phosphate and D-xylulose 5-phosphate (non-oxidative stage)
Step 2 of 3: transaldolase (EC 2.2.1.2). Genes: tal (AO067_10370, A0A0W0ICE4)
  D-sedoheptulose 7-phosphate + D-glyceraldehyde 3-phosphate = D-erythrose 4-phosphate + beta-D-fructose 6-phosphate [RHEA:17053]

Sub-pathway: D-ribulose 5-phosphate from D-glucose 6-phosphate (oxidative stage)
Step 1 of 3: glucose-6-phosphate dehydrogenase (NADP(+)) (EC 1.1.1.49); glucose-6-phosphate dehydrogenase [NAD(P)(+)] (EC 1.1.1.363). Genes: zwf (AO067_12190, A0A0W0HIK8)
  D-glucose 6-phosphate + NADP(+) = 6-phospho-D-glucono-1,5-lactone + NADPH + H(+) [RHEA:15841]
Step 2 of 3: 6-phosphogluconolactonase (EC 3.1.1.31). Genes: pgl (AO067_22670, A0A0W0IAC1)
  6-phospho-D-glucono-1,5-lactone + H2O = 6-phospho-D-gluconate + H(+) [RHEA:12556]

Not placed at a step:
Other members. Genes: AO067_12185 (A0A0W0HIE7)
